GnRH secretion - Mus caroli (Ryukyu mouse)
KEGG pathway mcal04929
Organism: Mus caroli (Ryukyu mouse) (Eukaryotes > Animals > Mammals > Rodents)
The steps and any description are KEGG's general ones. This genome's genes are matched to them by orthology.
Class: Organismal Systems > Endocrine system

Hypothalamic gonadotropin-releasing hormone (GnRH) neurons are key regulators of reproduction. They release GnRH into the portal circulation. In turn, GnRH stimulates the pituitary gland to secrete follicle-stimulating hormone and luteinizing hormone (LH) to regulate gonadal functions. Gonadal steroids provide feedback to regulate GnRH release. GnRH neurons express the kisspeptin receptor, GPR 54, and kisspeptins potently stimulate the release of GnRH by depolarising and inducing sustained action potential firing in GnRH neurons. It is also demonstrated that Kisspeptin-GPR54 system positively regulates the GnRH expression  with a time course consistent with activation of Akt and MAP kinase signaling pathways.

## Interactions and regulation (reference wiring, genes placed by orthology)
Key: -> activation, -| inhibition, => induced expression, =| repressed expression, --- binding, -+- dissociation, ..> indirect effect, -/- lost interaction, ... state change.
Cacna1g/Cacna1h/Cacna1i is linked to Trpc1/Trpc4/Trpc5 (relation type not given)
Gabbr2/Gabbr1 is linked to Kcnj11 group (Kcnj11, Kcnj3, Kcnj6, Kcnj9, Kcnj5) (relation type not given)
Estradiol-17beta is linked to Kiss1 (relation type not given)
Kiss1 is linked to Kiss1r (relation type not given)
Kiss1r is linked to Gna11/110285306 [GNAQ], Pik3r1 group (Pik3r1, Pik3r2, Pik3r3, Pik3ca, Pik3cd, Pik3cb) and Arrb2/Arrb1 (relation type not given)
Gna11/110285306 [GNAQ] is linked to Plcb3 group (Plcb3, Plcb4, Plcb2, Plcb1) (relation type not given)
Plcb3 group is linked to Diacylglycerol and D-myo-Inositol 1,4,5-trisphosphate (relation type not given)
Diacylglycerol is linked to Prkca/Prkcb/Prkcg, Trpc1/Trpc4/Trpc5 and Kcnj11 group (relation type not given)
Prkca/Prkcb/Prkcg is linked to Hras/Kras/Nras and Kcnn1 group (Kcnn1, Kcnn2, Kcnn3, Kcnn4) (relation type not given)
Hras/Kras/Nras is linked to Raf1 (relation type not given)
Raf1 is linked to Map2k1/Map2k2 (relation type not given)
Map2k1/Map2k2 is linked to Mapk3/Mapk1 (relation type not given)
Mapk3/Mapk1 is linked to Gnrh1 (relation type not given)
D-myo-Inositol 1,4,5-trisphosphate is linked to Itpr1/Itpr2/Itpr3 (relation type not given)
Itpr1/Itpr2/Itpr3 is linked to Calcium cation (relation type not given)
Calcium cation is linked to Prkca/Prkcb/Prkcg (relation type not given)
Arrb2/Arrb1 is linked to Mapk3/Mapk1 (relation type not given)
Pik3r1 group is linked to Akt2/Akt3/Akt1 (relation type not given)
Akt2/Akt3/Akt1 is linked to Gnrh1 (relation type not given)
Testosterone is linked to Kiss1 (relation type not given)
Estradiol-17beta is linked to Esr2 and Gper1 (relation type not given)
Esr2 is linked to Cacna1g, Cacna1h and Cacna1i (relation type not given)

## Genes
Kiss1 (110298958): metastasis-suppressor KiSS-1 [K23140]
Kiss1r (110303825): kiSS-1 receptor isoform X1 [K08374]
110285306: guanine nucleotide-binding protein G(q) subunit alpha isoform X1 [K04634]
Gna11 (110303103): guanine nucleotide-binding protein subunit alpha-11 [K04635]
Plcb3 (110285320): 1-phosphatidylinositol 4,5-bisphosphate phosphodiesterase beta-3 isoform X1 [K05858; EC 3.1.4.11]
Plcb4 (110290514): 1-phosphatidylinositol 4,5-bisphosphate phosphodiesterase beta-4 isoform X1 [K05858; EC 3.1.4.11]
Plcb2 (110286326): 1-phosphatidylinositol 4,5-bisphosphate phosphodiesterase beta-2 [K05858; EC 3.1.4.11]
Plcb1 (110308867): 1-phosphatidylinositol 4,5-bisphosphate phosphodiesterase beta-1 isoform X2 [K05858; EC 3.1.4.11]
Prkca (110304357): protein kinase C alpha type [K02677; EC 2.7.11.13]
Prkcb (110297826): protein kinase C beta type isoform X1 [K19662; EC 2.7.11.13]
Prkcg (110297763): protein kinase C gamma type [K19663; EC 2.7.11.13]
Itpr1 (110296867): inositol 1,4,5-trisphosphate receptor type 1 isoform X1 [K04958]
Itpr2 (110295833): inositol 1,4,5-trisphosphate receptor type 2 [K04959]
Itpr3 (110312193): inositol 1,4,5-trisphosphate receptor type 3 [K04960]
Hcn1 (110308255): potassium/sodium hyperpolarization-activated cyclic nucleotide-gated channel 1 [K04954]
Hcn2 (110303031): potassium/sodium hyperpolarization-activated cyclic nucleotide-gated channel 2 [K04955]
Hcn3 (110290726): potassium/sodium hyperpolarization-activated cyclic nucleotide-gated channel 3 [K04956]
Cacna1g (110304549): voltage-dependent T-type calcium channel subunit alpha-1G [K04854]
Cacna1h (110284204): voltage-dependent T-type calcium channel subunit alpha-1H isoform X2 [K04855]
Cacna1i (110310116): voltage-dependent T-type calcium channel subunit alpha-1I isoform X3 [K04856]
Trpc1 (110301315): short transient receptor potential channel 1 isoform X1 [K04964]
Trpc4 (110290650): short transient receptor potential channel 4 isoform X1 [K04967]
Trpc5 (110286568): short transient receptor potential channel 5 [K04968]
Kcnj11 (110298992): ATP-sensitive inward rectifier potassium channel 11 isoform X1 [K05004]
Kcnj3 (110287846): G protein-activated inward rectifier potassium channel 1 [K04997]
Kcnj6 (110311788): G protein-activated inward rectifier potassium channel 2 isoform X1 [K05000]
Kcnj9 (110293826): G protein-activated inward rectifier potassium channel 3 [K05002]
Kcnj5 (110301701): G protein-activated inward rectifier potassium channel 4 [K04999]
Gabbr2 (110292406): gamma-aminobutyric acid type B receptor subunit 2 [K04615]
Gabbr1 (110284231): gamma-aminobutyric acid type B receptor subunit 1 [K04615]
Kcnn1 (110300073): small conductance calcium-activated potassium channel protein 1 isoform X2 [K04942]
Kcnn2 (110284513): small conductance calcium-activated potassium channel protein 2 isoform X2 [K04943]
Kcnn3 (110291297): small conductance calcium-activated potassium channel protein 3 isoform X1 [K04944]
Kcnn4 (110298635): intermediate conductance calcium-activated potassium channel protein 4 [K04945]
Cacna1s (110296075): voltage-dependent L-type calcium channel subunit alpha-1S [K04857]
Cacna1c (110295755): voltage-dependent calcium channel L type alpha-1C [K04850]
Cacna1d (110309492): voltage-dependent L-type calcium channel subunit alpha-1D isoform X1 [K04851]
Cacna1f (110286673): voltage-dependent L-type calcium channel subunit alpha-1F [K04853]
Arrb2 (110304234): beta-arrestin-2 isoform X2 [K04439]
Arrb1 (110298318): beta-arrestin-1 isoform X3 [K04439]
Hras (110297313): GTPase HRas isoform X2 [K02833]
Kras (110296194): GTPase KRas isoform X1 [K07827]
Nras (110290873): GTPase NRas [K07828]
Raf1 (110296919): RAF proto-oncogene serine/threonine-protein kinase isoform X1 [K04366; EC 2.7.11.1]
Map2k1 (110301502): dual specificity mitogen-activated protein kinase kinase 1 [K04368; EC 2.7.12.2]
Map2k2 (110303196): dual specificity mitogen-activated protein kinase kinase 2 isoform X1 [K04369; EC 2.7.12.2]
Mapk3 (110297836): mitogen-activated protein kinase 3 [K04371; EC 2.7.11.24]
Mapk1 (110311382): mitogen-activated protein kinase 1 [K04371; EC 2.7.11.24]
Pik3r1 (110308009): phosphatidylinositol 3-kinase regulatory subunit alpha isoform X1 [K02649]
Pik3r2 (110299855): phosphatidylinositol 3-kinase regulatory subunit beta isoform X1 [K02649]
Pik3r3 (110292624): phosphatidylinositol 3-kinase regulatory subunit gamma [K02649]
Pik3ca (110290798): phosphatidylinositol 4,5-bisphosphate 3-kinase catalytic subunit alpha isoform [K00922; EC 2.7.1.153]
Pik3cd (110292183): phosphatidylinositol 4,5-bisphosphate 3-kinase catalytic subunit delta isoform isoform X1 [K00922; EC 2.7.1.153]
Pik3cb (110301355): phosphatidylinositol 4,5-bisphosphate 3-kinase catalytic subunit beta isoform [K00922; EC 2.7.1.153]
Akt2 (110297609): RAC-beta serine/threonine-protein kinase [K04456; EC 2.7.11.1]
Akt3 (110294471): RAC-gamma serine/threonine-protein kinase isoform X1 [K04456; EC 2.7.11.1]
Akt1 (110307022): RAC-alpha serine/threonine-protein kinase isoform X1 [K04456; EC 2.7.11.1]
Gnrh1 (110309885): progonadoliberin-1 isoform X3 [K05252]
Esr2 (110307047): estrogen receptor beta isoform X1 [K08551]
Gper1 (110293944): G-protein coupled estrogen receptor 1 [K04246]
Lhb (110299308): lutropin subunit beta [K08521]
Spp1 (110294526): osteopontin [K06250]
Cga (110293638): glycoprotein hormones alpha chain [K08522]

## Compounds on the reference map, across all species
Calcium cation; Diacylglycerol; Potassium cation; 4-Aminobutanoate; Testosterone; Estradiol-17beta; D-myo-Inositol 1,4,5-trisphosphate; Sodium cation; 1-Phosphatidyl-D-myo-inositol 4,5-bisphosphate

## Related pathways
MAPK signaling pathway; Calcium signaling pathway; PI3K-Akt signaling pathway; GnRH signaling pathway; Ovarian steroidogenesis; Estrogen signaling pathway
